Tricarboxylic acid cycle in Flexistipes sinusarabici DSM 4947

Class: Carbohydrate metabolism. Proteins placed by automatic annotation (unreviewed entries).

Sub-pathway: isocitrate from oxaloacetate
Step 2 of 2: aconitate hydratase (EC 4.2.1.3). Genes: Flexsi_1518 (F8E8P5)
  citrate = D-threo-isocitrate [RHEA:10336]
Step 2 of 2: aconitate hydratase (EC 4.2.1.3); 2-methylisocitrate dehydratase (EC 4.2.1.99). Genes: Flexsi_0686 (F8E408)
  citrate = D-threo-isocitrate [RHEA:10336]
  (2S,3R)-3-hydroxybutane-1,2,3-tricarboxylate = 2-methyl-cis-aconitate + H2O [RHEA:17941]

Sub-pathway: succinate from succinyl-CoA (ligase route)
Step 1 of 1: succinate--CoA ligase (ADP-forming) (EC 6.2.1.5); succinate--CoA ligase (GDP-forming) (EC 6.2.1.4). Genes: sucC (Flexsi_0689, F8E411), sucD (Flexsi_0690, F8E412)
  succinate + ATP + CoA = succinyl-CoA + ADP + phosphate [RHEA:17661]
  GTP + succinate + CoA = succinyl-CoA + GDP + phosphate [RHEA:22120]

Sub-pathway: fumarate from succinate (eukaryal route)
Step 1 of 1: succinate dehydrogenase (EC 1.3.5.1). Genes: Flexsi_0697 (F8E419)
  a quinone + succinate = fumarate + a quinol [RHEA:40523]

Sub-pathway: (S)-malate from fumarate
Step 1 of 1: fumarate hydratase (EC 4.2.1.2). Genes: fumC (Flexsi_0664, F8E3R7)
  (S)-malate = fumarate + H2O [RHEA:12460]

Not placed at a step:
Other members. Genes: Flexsi_1549 (F8E8S6)
